Glutathione metabolism in Pyricularia grisea

Class: Sulfur metabolism. Proteins placed by automatic annotation (unreviewed entries).

Member: gamma-glutamyltransferase (EC 2.3.2.2); glutathione gamma-glutamate hydrolase (EC 3.4.19.13). Genes: PgNI_05311 (A0A6P8B5Z5)
  an N-terminal (5-L-glutamyl)-[peptide] + an alpha-amino acid = 5-L-glutamyl amino acid + an N-terminal L-alpha-aminoacyl-[peptide] [RHEA:23904]
  glutathione + H2O = L-cysteinylglycine + L-glutamate [RHEA:28807]
  an S-substituted glutathione + H2O = an S-substituted L-cysteinylglycine + L-glutamate [RHEA:59468]
Member: glutathione gamma-glutamate hydrolase (EC 3.4.19.13); gamma-glutamyltransferase (EC 2.3.2.2). Genes: PgNI_07055 (A0A6P8B3B0)
  an S-substituted glutathione + H2O = an S-substituted L-cysteinylglycine + L-glutamate [RHEA:59468]
  an N-terminal (5-L-glutamyl)-[peptide] + an alpha-amino acid = 5-L-glutamyl amino acid + an N-terminal L-alpha-aminoacyl-[peptide] [RHEA:23904]
  glutathione + H2O = L-cysteinylglycine + L-glutamate [RHEA:28807]
